Glutamate metabolism in Succinatimonas hippei YIT 12066
Subsystem of AGORA2 Succinatimonas hippei YIT 12066, a genome-scale metabolic model of Succinatimonas hippei YIT 12066, version 2.01. It holds 6 reactions and 8 genes.

1. glutamate racemase, EC 5.1.1.3
   D-Glutamate ⇌ L-glutamate  (cytosol)
   Genes: 762983.3.1261.peg
   MetaNetX MNXR31606

2. Glutamine Synthetase, EC 6.3.1.2
   ATP + L-glutamate + Ammonium → ADP + L-glutamine + proton + hydrogenphosphate  (cytosol)
   Genes: 762983.3.1079_18.peg or 762983.3.651_18.peg
   Rhea 16172; KEGG R00253; MetaNetX MNXR100024

3. L-Glutamate:NADP+ oxidoreductase (transaminating), EC 1.4.1.13
   2 L-glutamate + Nicotinamide adenine dinucleotide phosphate ⇌ 2-Oxoglutarate + L-glutamine + proton + Nicotinamide adenine dinucleotide phosphate - reduced  (cytosol)
   Genes: 762983.3.peg.1080 and 762983.3.peg.1081
   MetaNetX MNXR31609

4. glutamate dehydrogenase (NADP), EC 1.4.1.4
   L-glutamate + Water + Nicotinamide adenine dinucleotide phosphate ⇌ 2-Oxoglutarate + proton + Nicotinamide adenine dinucleotide phosphate - reduced + Ammonium  (cytosol)
   Genes: 762983.3.1780_8.peg
   MetaNetX MNXR82980

5. glutamate synthase (NADH2), EC 1.4.1.13
   2-Oxoglutarate + L-glutamine + proton + Nicotinamide adenine dinucleotide - reduced → 2 L-glutamate + Nicotinamide adenine dinucleotide  (cytosol)
   Genes: 762983.3.1080_1.peg or 762983.3.1081_2.peg
   MetaNetX MNXR31608

6. glutamate synthase (NADPH), EC 1.4.1.13
   2-Oxoglutarate + L-glutamine + proton + Nicotinamide adenine dinucleotide phosphate - reduced → 2 L-glutamate + Nicotinamide adenine dinucleotide phosphate  (cytosol)
   Genes: 762983.3.peg.1080 and 762983.3.peg.1081

Genes: 762983.3.1079_18.peg, 762983.3.651_18.peg, 762983.3.1780_8.peg, 762983.3.peg.1080, 762983.3.peg.1081, 762983.3.1261.peg, 762983.3.1080_1.peg, 762983.3.1081_2.peg